AMP biosynthesis via salvage pathway in Clathrospora elynae

Class: Purine metabolism. Proteins placed by automatic annotation (unreviewed entries).

Sub-pathway: AMP from adenine
Step 1 of 1: adenine phosphoribosyltransferase (EC 2.4.2.7). Genes: EJ02DRAFT_416397 (A0A6A5SC67)
  AMP + diphosphate = 5-phospho-alpha-D-ribose 1-diphosphate + adenine [RHEA:16609]

Sub-pathway: AMP from adenosine
Step 1 of 1: adenosine kinase (EC 2.7.1.20). Genes: EJ02DRAFT_391938 (A0A6A5T732)
  adenosine + ATP = AMP + ADP + H(+) [RHEA:20824]
